L-tyrosine biosynthesis in Vallitalea pronyensis

Class: Amino-acid biosynthesis. Proteins placed by automatic annotation (unreviewed entries).

Sub-pathway: (4-hydroxyphenyl)pyruvate from prephenate (NAD(+) route)
Step 1 of 1: prephenate dehydrogenase (EC 1.3.1.12). Genes: HZI73_11395 (A0A8J8SGY5)
  prephenate + NAD(+) = 3-(4-hydroxyphenyl)pyruvate + CO2 + NADH [RHEA:13869]
